Organism: Pandoraea horticolens. Proteins placed by automatic annotation (unreviewed entries).

Sub-pathway: N-formimidoyl-L-glutamate from L-histidine
Step 1 of 3: histidine ammonia-lyase (EC 4.3.1.3). Genes: hutH (PHO31112_03123, A0A5E4W8C3)
  L-histidine = trans-urocanate + NH4(+) [RHEA:21232]
Step 2 of 3: urocanate hydratase (EC 4.2.1.49). Genes: hutU (PHO31112_03124, A0A5E4WBK9)
  4-imidazolone-5-propanoate = trans-urocanate + H2O [RHEA:13101]
Step 3 of 3: imidazolonepropionase (EC 3.5.2.7). Genes: hutI (PHO31112_03121, A0A5E4WAJ6)
  4-imidazolone-5-propanoate + H2O = N-formimidoyl-L-glutamate [RHEA:23660]

Sub-pathway: L-glutamate from N-formimidoyl-L-glutamate (hydrolase route)
Step 1 of 1: formimidoylglutamase (EC 3.5.3.8). Genes: hutG (PHO31112_04337, A0A5E4Y7I9)
  N-formimidoyl-L-glutamate + H2O = formamide + L-glutamate [RHEA:22492]

Pathway: L-histidine degradation into L-glutamate (amino-acid degradation) in Pandoraea horticolens.
